767916.3 (emmamglass/ProbioticsAndWomensHealth): Phenylalanine metabolism
Organism: Mycobacterium paraense
32 reactions and 108 genes.
The model file names no subsystems; reactions are grouped by the subsystem or pathway that their identifiers have in BiGG, VMH, KEGG or MetaCyc, so a group may be only a fragment of its pathway.
Gene identifiers with a prefix, such as mid:MIP_04473, appear to be sequence matches in KEGG and can belong to other species.

1. Phenylalanine Transaminase (rxn38254_c), EC 2.6.1.1, 2.6.1.5, 2.6.1.57
   Phenylpyruvate + L-Glutamate <-> L-Phenylalanine + 2-Oxoglutarate  (cytosol)
   Genes: mid:MIP_04473 or mir:OCQ_21050 or mmic:RN08_4160 or mid:MIP_06475 or tmr:Tmar_0353

2. L-Phenylalanine:Oxygen Oxidoreductase (Decarboxylating) (rxn32630_c), EC 1.11.1.21, 1.11.1.7, 1.13.12.9
   O2 + L-Phenylalanine -> H2O + CO2 + 2-Phenylacetamide  (cytosol)
   Genes: mav:MAV_2753

3. 2-phenylacetamide amidohydrolase (rxn32389_c), EC 3.5.1.4
   2-Phenylacetamide + H2O + H+ <-> NH3 + PACT  (cytosol)
   Genes: lagg:B0E33_10030 or myo:OEM_36380 or mit:OCO_15150 or mid:MIP_02836

4. Phenylacetate-Coa Ligase (rxn30045_c), EC 6.2.1.30
   PACT + ATP + CoA -> PPi + AMP + 2 H+ + Phenylacetyl-CoA  (cytosol)
   Genes: dwd:DSCW_47150 or hmi:soil367_10315 or mrh:MycrhN_1730

5. phenylacetyl-CoA:quinone oxidoreductase (rxn04999_c), EC 1.17.5.1
   2 Chinone + Phenylacetyl-CoA + H2O <-> Phenylglyoxylyl-CoA + 2 Quinol  (cytosol)
   Genes: azd:CDA09_15515

6. phenylglyoxylyl-CoA hydrolase (rxn05047_c), EC 3.1.2.25
   H2O + Phenylglyoxylyl-CoA -> Benzoylformate + CoA + H+  (cytosol)
   Genes: azd:CDA09_15515

7. R09840 (rxn16681_c), EC 3.1.2.-
   H2O + Phenylacetyl-CoA -> 2-phenylacetate + CoA + H+  (cytosol)
   Genes: fre:Franean1_3939 or mye:AB431_00465

8. Phenylacetyl-Coa:Oxygen Oxidoreductase (1,2-Epoxidizing) (rxn16679_c), EC 1.14.13.149
   NADPH + O2 + H+ + Phenylacetyl-CoA -> H2O + NADP + 2-(1,2-Epoxy-1,2-dihydrophenyl)acetyl-CoA  (cytosol)
   Genes: npn:JI59_20045 or samy:DB32_005349 or aeb:C6I20_03080 or ndk:I601_2864 or ccro:CMC5_083220

9. L-Phenylalanine Ammonia-Lyase (Trans-Cinnamate-Forming) (rxn00495_c), EC 4.3.1.24, 4.3.1.25, 4.3.1.5
   L-Phenylalanine -> (E)-Cinnamate + NH3  (cytosol)

10. Phenylpropanoate:NAD+ delta2-oxidoreductase (rxn01610_c), EC 1.3.1.31
   (E)-Cinnamate + NADH + H+ <-> Phenylpropanoate + NAD  (cytosol)
   Genes: doe:DENOEST_0777

11. 3-phenylpropanoate,NADH:oxygen oxidoreductase (2,3-hydroxylating) (rxn04597_c), EC 1.14.12.19
   NADH + O2 + H+ + Phenylpropanoate -> cis-3-(3-carboxyethyl)-3,5-cyclohexadiene-1,2-diol + NAD  (cytosol)
   Genes: salu:DC74_7662 or mhad:B586_18820 or tti:THITH_07310 or scya:EJ357_07055

12. 3-(Cis-5,6-Dihydroxycyclohexa-1,3-Dien-1-Yl)Propanoate:Nad+ Oxidoreductase (rxn04599_c), EC 1.3.1.87
   NAD + cis-3-(3-carboxyethyl)-3,5-cyclohexadiene-1,2-diol -> NADH + H+ + 2,3-Dihydroxyphenylpropanoate  (cytosol)
   Genes: mpa:MAP_2736

13. 2,3-dihydroxypheylpropionate 1,2-dioxygenase (rxn03038_c), EC 1.13.11.16
   O2 + 2,3-Dihydroxyphenylpropanoate -> H+ + 2-Hydroxy-6-oxonona-2,4-diene-1,9-dioate  (cytosol)
   Genes: mmal:CKJ54_03680

14. 2-Hydroxy-6-Oxonona-2,4-Diene-1,9-Dioate Succinylhydrolase (rxn01895_c), EC 3.7.1.-, 3.7.1.14
   2-Hydroxy-6-oxonona-2,4-diene-1,9-dioate + H2O -> Succinate + H+ + Oxopent-4-enoate  (cytosol)
   Genes: myo:OEM_08020 or tcu:Tcur_3522 or niw:Nisw_08475 or mmal:CKJ54_03670 or lpil:LIP_0242

15. 2-oxopent-4-enoate hydratase (rxn01893_c), EC 4.2.1.80
   Oxopent-4-enoate + H2O <-> 4-Hydroxy-2-oxovalerate  (cytosol)
   Genes: mfj:MFLOJ_41010

16. 4-Hydroxy-2-Oxopentanoate Pyruvate-Lyase (Acetaldehyde-Forming) (rxn00540_c), EC 4.1.3.39
   Pyruvate + Acetaldehyde <-> 4-Hydroxy-2-oxovalerate  (cytosol)
   Genes: mmc:Mmcs_4659

17. trans-Cinnamate,NADH:oxygen oxidoreductase (2,3-hydroxylating) (rxn04598_c), EC 1.14.12.19
   NADH + O2 + H+ + (E)-Cinnamate -> cis-3-(3-Carboxyethenyl)-3,5-cyclohexadiene-1,2-diol + NAD  (cytosol)
   Genes: salu:DC74_7662 or mhad:B586_18820 or tti:THITH_07310 or scya:EJ357_07055

18. (2E)-3-(Cis-5,6-Dihydroxycyclohexa-1,3-Dien-1-Yl)Prop-2-Enoate:Nad+ Oxidoreductase (rxn04600_c), EC 1.3.1.87
   NAD + cis-3-(3-Carboxyethenyl)-3,5-cyclohexadiene-1,2-diol -> 2,3-dihydroxicinnamic acid + NADH + H+  (cytosol)
   Genes: mpa:MAP_2736

19. 2,3-dihydroxycinnamate 1,2-dioxygenase (rxn04603_c), EC 1.13.11.16
   O2 + 2,3-dihydroxicinnamic acid -> 2-Hydroxy-6-ketononatrienedioate + H+  (cytosol)
   Genes: mmal:CKJ54_03680

20. 2-hydroxy-6-ketononotrienedioate hydrolase (rxn04604_c), EC 3.7.1.-, 3.7.1.14
   2-Hydroxy-6-ketononatrienedioate + H2O -> Oxopent-4-enoate + H+ + Fumarate  (cytosol)
   Genes: myo:OEM_08020 or tcu:Tcur_3522 or niw:Nisw_08475 or mmal:CKJ54_03670 or lpil:LIP_0242

21. 3-oxo-5,6-dehydrosuberyl-CoA thiolase (rxn38535_c), EC 2.3.1.16
   (5Z)-7-carboxy-3-oxohept-5-enoyl-CoA + CoA <-> 5-Carboxy-2-pentenoyl-CoA + Acetyl-CoA  (cytosol)
   Genes: nfa:NFA_41970 or aalg:AREALGSMS7_02917 or mao:MAP4_1426 or psuu:Psuf_001480 or aid:CTZ23_08330 or keb:GXN75_03350 or aoi:AORI_2881 or ssia:A7J05_20180

22. Succinyl-CoA:acetyl-CoA C-acyltransferase (rxn00598_c), EC 2.3.1.-, 2.3.1.16, 2.3.1.174
   Succinyl-CoA + Acetyl-CoA <-> 3-Oxoadipyl-CoA + CoA  (cytosol)
   Genes: mia:OCU_11800 or mav:MAV_2127 or mav:MAV_3681 or mit:OCO_07240 or mmi:MMAR_4740 or mit:OCO_40490

23. 3-Hydroxyadipyl-Coa Dehydrogenase (rxn37809_c), EC 1.1.1.157, 1.1.1.35
   NAD + (3S)-3-Hydroxyadipyl-CoA <-> NADH + H+ + 3-Oxoadipyl-CoA  (cytosol)
   Genes: mye:AB431_24730 or mul:MUL_2558 or mmal:CKJ54_21755

24. Acetaldehyde Dehydrogenase (Acetylating) (rxn32711_c), EC 1.2.1.10
   NAD + CoA + Acetaldehyde <-> NADH + Acetyl-CoA + H+  (cytosol)
   Genes: mfj:MFLOJ_41020

25. 2,3-Dehydroadipyl-Coa Hydratase (rxn37816_c), EC 4.2.1.17
   (3S)-3-Hydroxyadipyl-CoA <-> H2O + 5-Carboxy-2-pentenoyl-CoA  (cytosol)
   Genes: mul:MUL_0713 or mid:MIP_05294 or sdf:ACG33_12435 or mfj:MFLOJ_07420 or mpa:MAP_0683 or mpa:MAP_3087c or mnv:MNVI_25100 or stri:C7M71_000520 or sphs:ETR14_09365 or mhad:B586_03625 or mfj:MFLOJ_41210 or mav:MAV_1283 or mye:AB431_24730 or mav:MAV_4951 or mav:MAV_4499 or mmv:MYCMA_0431 or myo:OEM_14500 or mfj:MFLOJ_07070 or mpa:MAP_1486c or mkn:MKAN_08175 or mhas:MHAS_00736 or mav:MAV_3307 or mcht:MCHIJ_42380 or mav:MAV_1028 or mit:OCO_07560 or myv:G155_10005 or mfj:MFLOJ_40860 or mtu:Rv0456c or mfj:MFLOJ_05350 or mkn:MKAN_13990 or mid:MIP_05062 or dex:HWD60_13890 or mfj:MFLOJ_45810 or mmm:W7S_07400 or mfj:MFLOJ_18490 or mli:MULP_04610 or mavi:RC58_16325 or mao:MAP4_4227 or mbk:K60_027710

26. 2-(1,2-Epoxy-1,2-Dihydrophenyl)Acetyl-Coa Isomerase (rxn16678_c), EC 5.3.3.18
   2-Oxepin-2(3H)-ylideneacetyl-CoA -> 2-(1,2-Epoxy-1,2-dihydrophenyl)acetyl-CoA  (cytosol)
   Genes: nfa:NFA_41970 or aalg:AREALGSMS7_02917 or mao:MAP4_1426 or psuu:Psuf_001480 or aid:CTZ23_08330 or keb:GXN75_03350 or aoi:AORI_2881 or ssia:A7J05_20180

27. Aminephen-Rxn.P (rxn19157_c), EC 1.4.3.21, 1.4.3.4, 1.4.3.6
   Phenethylamine + H2O + O2 -> alpha-Tolualdehyde + NH3 + H2O2  (cytosol)
   Genes: mmal:CKJ54_18585 or oar:OA238_c17570 or mia:OCU_11590

28. N-Benzoylglycine amidohydrolase (rxn01037_c), EC 3.5.1.32
   Hippurate + H2O <-> Benzoate + Glycine  (cytosol)
   Genes: buf:D8682_18605 or cser:CCO03_03485

29. Phenylpyruvate Dioxygenase (rxn38314_c), EC 1.13.11.27
   O2 + Phenylpyruvate -> 2-Hydroxyphenylacetate + CO2  (cytosol)
   Genes: pcon:B0A89_08860 or paut:Pdca_45190

30. 3-(3-Hydroxyphenyl)Propanoate,Nadh:Oxygen Oxidoreductase (2-Hydroxylating) (rxn04601_c), EC 1.14.13.127
   Dihydro-3-coumaric acid + NADH + O2 + H+ -> 2,3-Dihydroxyphenylpropanoate + H2O + NAD  (cytosol)
   Genes: mav:MAV_2736 or fal:FRAAL2565 or roo:G5S37_12710 or mfj:MFLOJ_43000 or mfj:MFLOJ_03380 or bmj:BMULJ_00873 or bub:BW23_705

31. (2E)-3-(3-Hydroxyphenyl)Prop-2-Enoate,Nadh:Oxygen Oxidoreductase (2-Hydroxylating) (rxn04602_c), EC 1.14.13.127
   3-Coumaric acid + NADH + O2 + H+ -> 2,3-dihydroxicinnamic acid + H2O + NAD  (cytosol)
   Genes: mav:MAV_2736 or fal:FRAAL2565 or roo:G5S37_12710 or mfj:MFLOJ_43000 or mfj:MFLOJ_03380 or bmj:BMULJ_00873 or bub:BW23_705

32. Caffeoyl-CoA O-methyltransferase (rxn33688_c), EC 2.1.1.104
   Caffeoyl-CoA + S-Adenosyl-L-methionine <-> Feruloyl-CoA + S-Adenosyl-homocysteine + H+  (cytosol)
   Genes: opr:Ocepr_0065 or tco:Theco_1395 or rrs:RoseRS_2965

Genes: mid:MIP_04473, mir:OCQ_21050, mmic:RN08_4160, mid:MIP_06475, tmr:Tmar_0353, azd:CDA09_15515, mia:OCU_11800, mav:MAV_2127, mav:MAV_3681, mit:OCO_07240, mmi:MMAR_4740, mit:OCO_40490, nfa:NFA_41970, aalg:AREALGSMS7_02917, mao:MAP4_1426, psuu:Psuf_001480, aid:CTZ23_08330, keb:GXN75_03350, aoi:AORI_2881, ssia:A7J05_20180, mmal:CKJ54_18585, oar:OA238_c17570, mia:OCU_11590, dwd:DSCW_47150, hmi:soil367_10315, mrh:MycrhN_1730, mul:MUL_0713, mid:MIP_05294, sdf:ACG33_12435, mfj:MFLOJ_07420, mpa:MAP_0683, mpa:MAP_3087c, mnv:MNVI_25100, stri:C7M71_000520, sphs:ETR14_09365, mhad:B586_03625, mfj:MFLOJ_41210, mav:MAV_1283, mye:AB431_24730, mav:MAV_4951, mav:MAV_4499, mmv:MYCMA_0431, myo:OEM_14500, mfj:MFLOJ_07070, mpa:MAP_1486c, mkn:MKAN_08175, mhas:MHAS_00736, mav:MAV_3307, mcht:MCHIJ_42380, mav:MAV_1028, mit:OCO_07560, myv:G155_10005, mfj:MFLOJ_40860, mtu:Rv0456c, mfj:MFLOJ_05350, mkn:MKAN_13990, mid:MIP_05062, dex:HWD60_13890, mfj:MFLOJ_45810, mmm:W7S_07400, mfj:MFLOJ_18490, mli:MULP_04610, mavi:RC58_16325, mao:MAP4_4227, mbk:K60_027710, fre:Franean1_3939, mye:AB431_00465, doe:DENOEST_0777, myo:OEM_08020, tcu:Tcur_3522, niw:Nisw_08475, mmal:CKJ54_03670, lpil:LIP_0242, mfj:MFLOJ_41010, salu:DC74_7662, mhad:B586_18820, tti:THITH_07310, scya:EJ357_07055, buf:D8682_18605, cser:CCO03_03485, pcon:B0A89_08860, paut:Pdca_45190, mav:MAV_2736, fal:FRAAL2565, roo:G5S37_12710, mfj:MFLOJ_43000, mfj:MFLOJ_03380, bmj:BMULJ_00873, bub:BW23_705, npn:JI59_20045, samy:DB32_005349, aeb:C6I20_03080, ndk:I601_2864, ccro:CMC5_083220, lagg:B0E33_10030, myo:OEM_36380, mit:OCO_15150, mid:MIP_02836, opr:Ocepr_0065, tco:Theco_1395, rrs:RoseRS_2965, mmal:CKJ54_03680, mul:MUL_2558, mmal:CKJ54_21755, mpa:MAP_2736, mav:MAV_2753, mmc:Mmcs_4659, mfj:MFLOJ_41020